Pathway: Virion - Lassa virus and SFTS virus - Chlorocebus sabaeus (green monkey)
KEGG pathway csab03273
Organism: Chlorocebus sabaeus (green monkey) (Eukaryotes > Animals > Mammals > Primates)
Genes are placed on KEGG's reference pathway by orthology. The organism may not use every step.
Class: Genetic Information Processing > Information processing in viruses

Genes:
DAG1 (103227635): dystroglycan 1 [K06265]
TFRC (103242011): transferrin receptor [K06503]
LAMP1 (103214841): lysosomal associated membrane protein 1 [K06528]
LAMP2 (103247358): lysosomal associated membrane protein 2 [K06528]
CD209 (103233813): CD209 molecule [K06563]
NRP2 (103217696): neuropilin 2 [K06819]
MYH9 (103223246): myosin heavy chain 9 [K10352]
MYH11 (103228820): myosin heavy chain 11 [K10352]
MYH14 (103235544): myosin heavy chain 14 [K10352]
MYH10 (103242362): myosin heavy chain 10 [K10352]
PCDH20 (103214519): protocadherin 20 [K16498]
PCDH9 (103214561): protocadherin 9 [K16498]
PCDH11X (103232312): protocadherin 11 X-linked [K16498]
PCDH1 (103244705): protocadherin 1 [K16498]
PCDH7 (103246237): protocadherin 7 [K16498]
